# Benzoate degradation - Vibrio chaetopteri
KEGG pathway vck00362
Organism: Vibrio chaetopteri (Prokaryotes > Bacteria > other Gammaproteobacteria > Vibrio)
The steps and any description are KEGG's general ones. This genome's genes are matched to them by orthology.
Class: Metabolism > Xenobiotics biodegradation and metabolism

## Reactions
Cyclohexane-1-carboxylate => trans-4-Hydroxycyclohexanecarboxylate. Cyclohexane-1-carboxylate + 2 Reduced ferredoxin + Oxygen + 2 H+ <=> trans-4-Hydroxycyclohexanecarboxylate + 2 Oxidized ferredoxin + H2O (R13327, EC 1.14.15.40). Catalysed by ferredoxin, 2Fe-2S: fdx (PG915_03815).
3-Oxoadipyl-CoA => Succinyl-CoA + Acetyl-CoA. Succinyl-CoA + Acetyl-CoA <=> CoA + 3-Oxoadipyl-CoA (R00829, EC 2.3.1.16). Catalysed by acetyl-CoA acyltransferase: fadA (PG915_00645), fadI (PG915_11840).
3,4-Dihydroxybenzoate => 3-Carboxy-cis,cis-muconate. 3,4-Dihydroxybenzoate + Oxygen <=> 3-Carboxy-cis,cis-muconate (R01631, EC 1.13.11.3). Catalysed by protocatechuate 3,4-dioxygenase, beta subunit: PG915_22180.
3,4-Dihydroxybenzoate => 4-Carboxy-2-hydroxymuconate semialdehyde. 3,4-Dihydroxybenzoate + Oxygen <=> 4-Carboxy-2-hydroxymuconate semialdehyde (R01632, EC 1.13.11.8). Catalysed by protocatechuate 4,5-dioxygenase, alpha chain: PG915_07510; protocatechuate 4,5-dioxygenase, beta chain: PG915_07515.
Parapyruvate => Pyruvate. Parapyruvate <=> 2 Pyruvate (R00008, EC 4.1.3.17). Catalysed by 4-hydroxy-4-methyl-2-oxoglutarate aldolase: PG915_07495.
3-Hydroxypimeloyl-CoA => 3-Oxopimeloyl-CoA. 3-Hydroxypimeloyl-CoA + NAD+ <=> 3-Oxopimeloyl-CoA + NADH + H+ (R05305, EC 1.1.1.35). Catalysed by 3-hydroxyacyl-CoA dehydrogenase / enoyl-CoA hydratase / 3-hydroxybutyryl-CoA epimerase: fadJ (PG915_11835); 3-hydroxyacyl-CoA dehydrogenase / enoyl-CoA hydratase / 3-hydroxybutyryl-CoA epimerase / enoyl-CoA isomerase: fadB (PG915_00640).
3-Oxopimeloyl-CoA => Glutaryl-CoA. 3-Oxopimeloyl-CoA + CoA <=> Glutaryl-CoA + Acetyl-CoA (R05586, EC 2.3.1.16). Catalysed by acetyl-CoA acyltransferase: fadA, fadI.
Crotonoyl-CoA => (S)-3-Hydroxybutanoyl-CoA. (S)-3-Hydroxybutanoyl-CoA <=> Crotonoyl-CoA + H2O (R03026, EC 4.2.1.17). Catalysed by 3-hydroxyacyl-CoA dehydrogenase / enoyl-CoA hydratase / 3-hydroxybutyryl-CoA epimerase: fadJ; 3-hydroxyacyl-CoA dehydrogenase / enoyl-CoA hydratase / 3-hydroxybutyryl-CoA epimerase / enoyl-CoA isomerase: fadB.
(S)-3-Hydroxybutanoyl-CoA => Acetoacetyl-CoA. (S)-3-Hydroxybutanoyl-CoA + NADP+ <=> Acetoacetyl-CoA + NADPH + H+ (R01976, EC 1.1.1.157). Catalysed by 3-hydroxybutyryl-CoA dehydrogenase: PG915_16300.
Acetoacetyl-CoA => Acetyl-CoA. 2 Acetyl-CoA <=> CoA + Acetoacetyl-CoA (R00238, EC 2.3.1.16, 2.3.1.9). Catalysed by acetyl-CoA C-acetyltransferase: PG915_09335, PG915_22390; acetyl-CoA acyltransferase: fadA, fadI.
Glutaconyl-1-CoA => Crotonoyl-CoA. Glutaconyl-1-CoA <=> Crotonoyl-CoA + CO2 (R03028, EC 1.3.8.6, 7.2.4.5). Catalysed by carboxybiotin decarboxylase: PG915_14600.
2-Hydroxy-2-hydropyrone-4,6-dicarboxylate => 2-Pyrone-4,6-dicarboxylate. 2-Hydroxy-2-hydropyrone-4,6-dicarboxylate + NAD+ <=> 2-Pyrone-4,6-dicarboxylate + NADH + H+ (R04278, EC 1.1.1.312). Catalysed by 2-hydroxy-4-carboxymuconate semialdehyde hemiacetal dehydrogenase: PG915_07540.
2-Pyrone-4,6-dicarboxylate => (1E)-4-Oxobut-1-ene-1,2,4-tricarboxylate. 2-Pyrone-4,6-dicarboxylate + H2O <=> (1E)-4-Oxobut-1-ene-1,2,4-tricarboxylate (R04277, EC 3.1.1.57). Catalysed by 2-pyrone-4,6-dicarboxylate lactonase: PG915_07505.
(1E)-4-Oxobut-1-ene-1,2,4-tricarboxylate => 4-Carboxy-4-hydroxy-2-oxoadipate. 4-Carboxy-4-hydroxy-2-oxoadipate <=> (1E)-4-Oxobut-1-ene-1,2,4-tricarboxylate + H2O (R04478, EC 4.2.1.83). Catalysed by 4-oxalomesaconate hydratase: PG915_07530.
4-Carboxy-4-hydroxy-2-oxoadipate <=> Oxaloacetate + Pyruvate (R00350, EC 4.1.3.17). Catalysed by 4-hydroxy-4-methyl-2-oxoglutarate aldolase: PG915_07495.
(1E)-4-Oxobut-1-ene-1,2,4-tricarboxylate <=> (1E,3E)-4-Hydroxybuta-1,3-diene-1,2,4-tricarboxylate (R07839, EC 5.3.2.8). Catalysed by 4-oxalomesaconate tautomerase: PG915_07500.
2-Hydroxy-2-hydropyrone-4,6-dicarboxylate => 2-Pyrone-4,6-dicarboxylate. 2-Hydroxy-2-hydropyrone-4,6-dicarboxylate + NADP+ <=> 2-Pyrone-4,6-dicarboxylate + NADPH + H+ (R04279, EC 1.1.1.312). Catalysed by 2-hydroxy-4-carboxymuconate semialdehyde hemiacetal dehydrogenase: PG915_07540.
